Organism: Cenchrus purpureus
Source: MapMan bin assignment (PLAZA 5.0)

Tyrosyl sulfotransferase (2):
GWHGAORA017272 GWHGAORA053535

MapMan bin: Protein modification > tyrosine sulfation
Identifier: 18.6
Parent bin: Protein modification
Child terms with annotated genes: Protein modification > tyrosine sulfation > tyrosyl protein sulfotransferase (2)
